S-methyl-5-thio-α-D-ribose 1-phosphate degradation I

Organism: Cannabis sativa Purple Kush
Source: Csativa_pkCyc enzyme list, placed on PMN pathways by enzyme name (computationally predicted pathway/genome database)

Identifier: PWY-4361
Pathway class: S-methyl-5-thio-α-D-ribose 1-phosphate Degradation
Part of: L-methionine salvage cycle II (plants)
Linked pathways: S-methyl-5-thio-α-D-ribose 1-phosphate -> S-methyl-5'-thioadenosine degradation II; L-methionine -> S-adenosyl-L-methionine biosynthesis

Summary (from the reference record of this pathway):
General Background Polyamines, organic molecules with multiple amino groups, are critical for proper regulation of the cell cycle, and are synthesized in large amounts in rapidly growing cells. During polyamine synthesis L-methionine is consumed through the utilization of S-adenosyl-L-methionine (SAM), in a reaction that releases S-methyl-5'-thioadenosine (MTA) (see the pathway spermidine biosynthesis I for an example). MTA is a strong inhibitor of polyamine biosynthesis and transmethylation reactions, and its concentration is tightly regulated. This control is achieved through the methionine salvage I (bacteria and plants) pathway, where MTA is recycled through a series of reactions that convert its 5-methylthio-D-ribose moiety to L-methionine. About This Pathway The methionine salvage pathway is found in a wide variety of organisms, including bacteria, protozoa, plants and mammals. It has been partially characterized for a number of organisms, including rat [PMID 7852397, 7068632, 7007366], plants, yeast [PMID 3906034], bacteria and protozal parasites [PMID 8585735, 11443076]. The best characterized pathway is from the Gram-negative bacterium Klebsiella pneumoniae [PMID 8694776, 11371200, 9880484, 7852397, 8227039]. However, the initial steps of the methionine salvage pathway, between S-methyl-5'-thioadenosine (MTA) and 5-methylthioribulose-1-phosphate (MTRP), are different between microorganisms (such as the bacteria Klebsiella pneumoniae [PMID 8694776] and Bacillus subtilis [PMID 12022921]), protozoa (such as Giardia intestinalis and Plasmodium falciparum [PMID 2854458]) and mammalian cells. This pathway shows the methionine salvage pathway utilized by most bacteria. In all cases, MTRP is subsequently recycled to L-methionine by the same route. This metabolic differences in the first step of the pathway are being exploited for developing new drugs targeted against pathogenic microorganisms that utilize the MTA nucleosidase-MTR kinase pathway [PMID 2854458, 2153115, 1929327]. MTRP is coverted to 5-(methylthio)-2,3-dioxopentyl phosphate by the extraction of a water molecule, and the later is converted to 1,2-dihydroxy-5-(methylthio)pent-1-en-3-one by the enzyme 2,3-diketo-5-methylthiopentyl-1-phosphate enolase, which at least in some strains, such as Bacillus subtilis, is a member of the RubisCO protein family [PMID 17352497]. 1,2-dihydroxy-5-(methylthio)pent-1-en-3-one can be oxidized to 2-oxo-4-methylthiobutanoate (KMTB) non-enzymatically in the presence of air [PMID 7852397]. However, in the cell this reaction is catalyzed by the enzyme acireductone dioxygenase [Ni(II)-requiring] [PMID 11371200, 9880484]. It is yet unknown whether the non-enzymatic reaction occurs in vivo [PMID 7852397]. 1,2-dihydroxy-5-(methylthio)pent-1-en-3-one can also be oxidized to formate and 3-S-methylmercaptopropionate, which is a shunt of the methionine salvage pathway (see methylthiopropionate biosynthesis) [PMID 11371200, 9880484, 7852397]. Interestingly, the two reactions are catalyzed by enzymes that share a common polypeptide sequence and differ only in the metal ion present. The Fe-ARD enzyme catalyzes the conversion to 2-oxo-4-methylthiobutanoate, while the Ni-ARD enzyme produces 3-S-methylmercaptopropionate [PMID 12022880]. The purpose of this off-pathway reaction is yet unknown; it may, however, provide a mechanism for regulating L-methionine levels in vivo [PMID 11371200]. This Pathway in Plants: In plants, this methionine recycling pathway is known as the MTA or Yang Cycle. While studying the production of ethylene in apple fruit tissue, Baur and Yang noted that, although methionine was in quantities sufficient for the production of ethylene only for a few hours, ethylene was being produced for months. Since no volatile sulfur was detected, it was postulated that it was recycled to replenish the methionine pool. It was later shown that the methylthio group of MTA was recycled to methionine via 5'-methylthioribose (MTR) and 5'-methylthioribose-1-phosphate (MTR-1-P). It was initially thought that this methylthio group was transferred to a four carbon acceptor molecule such as homoserine to regenerate methionine. Later studies however showed that in plants, like in yeast cells, rat liver and bacterial extracts, the ribose moiety of MTA was also incorporated into the 2-aminobutyrate moiety of methionine. In animals, MTA is also recycled to methionine but not through the production of MTR. Instead, MTA is phosphorolytically cleaved by MTA phosphorylase (EC 2.4.2.28) to yield MTR-1-P. Although the participation of α-keto-γ-methylthiobutyric acid (KMB) as an intermediate in the Yang Cycle has been demonstrated in avocado extracts, little is known of the exact nature of the intermediates involved in the rest of the cycle. Key Notes on the plant Enzymes: Few enzymes have been characterized in plants for this pathway, and even fewer have been characterized with nucleic and/or protein sequences. The section of the pathway from SAM to MTR is fairly well characterized with enzymes purified from several species: methionine-adenosyltransferases (SAM), ACC synthases, MTA nucleosidases and MTR kinases. The latter part of the pathway, leading to the formation of KMB, has proven elusive. The conversion of KMB to methionine appears to occur rapidly as KMB does not seem to accumulate in plants. Recently, an enzyme from rice catalyzing the Fe2+-acireductone dioxygenase step (EC 1.13.11.54) has been isolated. This enzyme appears to have a preference for Fe2+ rather than Ni2+ suggesting the enzyme might be involved mostly in the methionine salvage I (bacteria and plants) rather than the shunt pathway producing the cytotoxic compound 3-S-methylthiopropionate (methylthiopropionate biosynthesis) [PMID 16297065]. Review: [PMID 19946895]

Reactions in order:
1. S-methyl-5-thio-α-D-ribose 1-phosphate => 5-(methylsulfanyl)-ribulose 1-phosphate (EC 5.3.1.23; 5.3.1.23-RXN)
   enzyme: 5-methylthioribose-1-phosphate isomerase, encoded by PK04045.1
2. 5-(methylsulfanyl)-ribulose 1-phosphate => 5-(methylsulfanyl)-2,3-dioxopentyl 1-phosphate + H2O (EC 4.2.1.109; R145-RXN)
   enzyme: methylthioribulose-1-phosphate dehydratase, encoded by PK12635.1, PK24664.1
3. 5-(methylsulfanyl)-2,3-dioxopentyl 1-phosphate => H+ + 2-hydroxy-5-(methylsulfanyl)-3-oxopent-1-enyl 1-phosphate (EC 5.3.2.5; R82-RXN)
   no enzyme is linked to this step in the database
4. 2-hydroxy-5-(methylsulfanyl)-3-oxopent-1-enyl 1-phosphate + H2O => 1,2-dihydroxy-5-(methylsulfanyl)pent-1-en-3-one + phosphate (EC 3.1.3.87; R83-RXN)
   no enzyme is linked to this step in the database
5. 1,2-dihydroxy-5-(methylsulfanyl)pent-1-en-3-one + dioxygen => H+ + 4-(methylsulfanyl)-2-oxobutanoate + formate (EC 1.13.11.54; R147-RXN)
   enzyme: 1,2-dihydroxy-5-(methylthio)pent-1-en-3-one:oxygen oxidoreductase (formate-forming), encoded by PK11082.1, PK22047.1, PK25331.1
6. 2-oxoglutaramate + L-methionine <=> L-glutamine + 4-(methylsulfanyl)-2-oxobutanoate (EC 2.6.1; RXN-15650)
   enzyme: 2-oxo-4-methylthiobutanoate-glutamine aminotransferase, encoded by PK04135.1, PK29600.1
7. 2-oxoglutaramate + H2O => 2-oxoglutarate + ammonium (EC 3.5.1.3, 3.5.1.111; RXN-13072)
   no enzyme is linked to this step in the database

Genes (8): PK04045.1, PK12635.1, PK24664.1, PK11082.1, PK22047.1, PK25331.1, PK04135.1, PK29600.1
